N(7)-methylguanine-tRNA biosynthesis in Faecalibacter rhinopitheci

Class: tRNA modification. Proteins placed by automatic annotation (unreviewed entries).

Member: tRNA (guanine(46)-N(7))-methyltransferase (EC 2.1.1.33). Genes: trmB (IM532_09270, A0A8J7FXT8)
  guanosine(46) in tRNA + S-adenosyl-L-methionine = N(7)-methylguanosine(46) in tRNA + S-adenosyl-L-homocysteine [RHEA:42708]
